Vitamin B2 metabolism in Subdoligranulum variabile DSM 15176
Subsystem of AGORA2 Subdoligranulum variabile DSM 15176, a genome-scale metabolic model of Subdoligranulum variabile DSM 15176, version 2.01. It holds 3 reactions and 6 genes.

1. GTP diphosphokinase, EC 2.7.6.5
   ATP + GTP -> AMP + Guanosine 3-diphosphate 5-triphosphate + H+  (cytosol)
   Genes: 411471.5.peg.1974 or 411471.5.peg.3902 or 411471.5.peg.5210 or 411471.5.peg.529

2. Riboflavin Kinase, EC 2.7.1.26
   ATP + Riboflavin -> ADP + FMN + H+  (cytosol)
   Genes: 411471.5.peg.3967 or 411471.5.peg.459

3. FMN Adenylyltransferase, EC 2.7.7.2
   ATP + FMN + H+ -> FAD + Diphosphate  (cytosol)
   Genes: 411471.5.peg.3967 or 411471.5.peg.459